Aminoacyl-tRNA biosynthesis in Trypanosoma brucei brucei (strain 927/4 GUTat10.1)
Subsystem of Path2Models BMID000000141814, a genome-scale metabolic model of Trypanosoma brucei brucei (strain 927/4 GUTat10.1). It holds 24 reactions and 51 genes.
The model assigns no subsystems; reactions are grouped by the KEGG pathway of their KEGG reaction, so a group may be only a fragment of its pathway. Arrows are two-way because the pipeline did not curate directions.

1. 10-Formyltetrahydrofolate:L-methionyl-tRNA N-formyltransferase (MNXR55425_i), EC 2.1.2.9
   (6S)-5,6,7,8-tetrahydrofolate + N-formylmethionyl-tRNA(fMet) <=> 10-formyltetrahydrofolate(2-) + Met-tRNA(Met)  (intracellular)
   Genes: Tb11_01_7110

2. L-Methionine:tRNAMet ligase (AMP-forming) (MNXR48613_i), EC 6.1.1.10
   H(+) + diphosphate(3-) + AMP + Met-tRNA(Met) <=> ATP + L-methionine zwitterion + tRNA(Met)  (intracellular)
   Genes: Tb10_70_6470 or MetaCyc_TB10_70_6470_MONOMER

3. L-glutamate:tRNA(Glu) ligase (AMP-forming) (MNXR48752_i), EC 6.1.1.17, 6.1.1.24
   ATP + L-glutamate + tRNA(Glu) <=> diphosphate(3-) + AMP + L-glutamyl-tRNA(Glu)  (intracellular)
   Genes: Tb927_6_4590 or MetaCyc_TB927_6_4590_MONOMER

4. L-Isoleucine:tRNA(Ile) ligase (AMP-forming) (MNXR48610_i), EC 6.1.1.5
   H(+) + diphosphate(3-) + AMP + L-isoleucyl-tRNA(Ile) <=> L-isoleucine zwitterion + ATP + tRNA(Ile)  (intracellular)
   Genes: Tb10_6k15_1220 or MetaCyc_TB10_6K15_1220_MONOMER or MetaCyc_TB10_389_0630_MONOMER

5. L-Asparagine:tRNA(Asn) ligase (AMP-forming) (MNXR48605_i), EC 6.1.1.22
   H(+) + diphosphate(3-) + AMP + Asn-tRNA(Asn) <=> L-asparagine zwitterion + ATP + tRNA(Asn)  (intracellular)
   Genes: Tb927_4_2310 or MetaCyc_TB927_4_2310_MONOMER

6. L-Histidine:tRNA(His) ligase (AMP-forming) (MNXR48609_i), EC 6.1.1.21
   H(+) + diphosphate(3-) + AMP + L-histidyl-tRNA(His) <=> L-histidine zwitterion + ATP + tRNA(His)  (intracellular)
   Genes: Tb927_6_2060 or MetaCyc_TB927_6_2060_MONOMER

7. L-Phenylalanine:tRNA(Ala) ligase (AMP-forming) (MNXR48614_i), EC 6.1.1.20
   H(+) + diphosphate(3-) + AMP + L-phenylalanyl-tRNA(Phe) <=> ATP + tRNA(Phe) + L-phenylalanine  (intracellular)
   Genes: Tb11_01_5710 or Tb11_22_0005 or MetaCyc_TB11_22_0005_MONOMER or MetaCyc_TB11_01_5710_MONOMER

8. L-Arginine:tRNA(Arg) ligase (AMP-forming) (MNXR48603_i), EC 6.1.1.19
   2 H(+) + diphosphate(3-) + AMP + Arg-tRNA(Arg) <=> ATP + L-argininium(1+) + tRNA(Arg)  (intracellular)
   Genes: Tb11_46_0008 or MetaCyc_TB11_46_0008_MONOMER

9. L-Glutamine:tRNA(Gln) ligase (AMP-forming) (MNXR35885_i), EC 6.1.1.18
   H(+) + diphosphate(3-) + AMP + Gln-tRNA(Gln) <=> ATP + L-glutamine zwitterion + tRNA(Gln)  (intracellular)
   Genes: Tb09_160_3730 or MetaCyc_TB09_160_3730_MONOMER

10. L-Cysteine:tRNA(Cys) ligase (AMP-forming) (MNXR55176_i), EC 6.1.1.16
   H(+) + ATP + L-cysteine zwitterion + tRNA(Cys) <=> diphosphate(3-) + AMP + L-cysteinyl-tRNA(Cys)  (intracellular)
   Genes: Tb927_6_950 or MetaCyc_TB927_6_950_MONOMER

11. glycine:tRNA(Gly) ligase (AMP-forming) (MNXR48608_i), EC 6.1.1.14
   H(+) + diphosphate(3-) + AMP + glycyl-tRNA(Gly) <=> glycine + ATP + tRNA(Gly)  (intracellular)
   Genes: Tb11_01_1400 or MetaCyc_TB11_01_1400_MONOMER

12. L-Aspartate:tRNA(Asp) ligase (AMP-forming) (MNXR55086_i), EC 6.1.1.12, 6.1.1.23
   ATP + L-aspartate(1-) + tRNA(Asp) <=> diphosphate(3-) + AMP + L-aspartyl-tRNA(Asn)  (intracellular)
   Genes: Tb927_6_1880 or MetaCyc_TB10_70_6800_MONOMER or MetaCyc_TB927_6_1880_MONOMER

13. L-Serine:tRNA(Ser) ligase (AMP-forming) (MNXR48615_i), EC 6.1.1.11
   H(+) + diphosphate(3-) + AMP + L-seryl-tRNA(Ser) <=> ATP + L-serine + tRNA(Ser)  (intracellular)
   Genes: Tb11_02_5020 or MetaCyc_TB11_02_5020_MONOMER

14. L-serine:tRNASec ligase (AMP-forming) (MNXR60695_i), EC 6.1.1.11
   H(+) + ATP + L-serine + tRNA(Sec) <=> diphosphate(3-) + AMP + L-seryl-tRNA(Sec)  (intracellular)
   Genes: Tb11_02_5020 or MetaCyc_TB11_02_5020_MONOMER

15. L-Valine:tRNAVal ligase (AMP-forming) (MNXR50045_i), EC 6.1.1.9
   H(+) + diphosphate(3-) + AMP + L-valyl-tRNA(Val) <=> L-valine zwitterion + ATP + tRNA(Val)  (intracellular)
   Genes: Tb927_6_4480 or MetaCyc_TB927_6_4480_MONOMER

16. L-Alanine:tRNA(Ala) ligase (AMP-forming) (MNXR39686_i), EC 6.1.1.7
   H(+) + diphosphate(3-) + AMP + Ala-tRNA(Ala) <=> ATP + L-alanine zwitterion + tRNA(Ala)  (intracellular)
   Genes: Tb927_6_700 or MetaCyc_TB927_6_700_MONOMER

17. L-Lysine:tRNALys ligase (AMP-forming) (MNXR55679_i), EC 6.1.1.6
   H(+) + ATP + L-lysinium(1+) + MNXM95609 <=> diphosphate(3-) + AMP + L-lysyl-tRNA(Lys)  (intracellular)
   Genes: Tb927_6_1510 or Tb927_8_1600 or MetaCyc_TB927_8_1600_MONOMER or MetaCyc_TB927_6_1510_MONOMER

18. L-Leucine:tRNA(Leu) ligase (AMP-forming) (MNXR48611_i), EC 6.1.1.4
   H(+) + diphosphate(3-) + AMP + Leu-tRNA(Leu) <=> L-leucine zwitterion + ATP + tRNA(Leu)  (intracellular)
   Genes: Tb11_02_1210 or MetaCyc_TB11_02_1210_MONOMER

19. L-Threonine:tRNA(Thr) ligase (AMP-forming) (MNXR48616_i), EC 6.1.1.3
   H(+) + diphosphate(3-) + AMP + L-threonyl-tRNA(Thr) <=> L-threonine zwitterion + ATP + tRNA(Thr)  (intracellular)
   Genes: Tb927_5_1090 or MetaCyc_TB927_5_1090_MONOMER

20. L-Tryptophan -tRNA(Trp) ligase (AMP-forming) (MNXR48617_i), EC 6.1.1.2
   H(+) + diphosphate(3-) + AMP + L-tryptophyl-tRNA(Trp) <=> ATP + tRNA(Trp) + L-tryptophan zwitterion  (intracellular)
   Genes: Tb927_3_5580 or Tb927_8_2240 or MetaCyc_TB927_8_2240_MONOMER or MetaCyc_TB927_3_5580_MONOMER

21. L-Tyrosine:tRNA(Tyr) ligase (AMP-forming) (MNXR39679_i), EC 6.1.1.1
   H(+) + diphosphate(3-) + AMP + L-tyrosyl-tRNA(Tyr) <=> ATP + L-tyrosine zwitterion + tRNA(Tyr)  (intracellular)
   Genes: Tb927_7_3620 or MetaCyc_TB927_8_5330_MONOMER or MetaCyc_TB927_7_3620_MONOMER or MetaCyc_TB927_7_2400_MONOMER

22. L-proline:tRNA(Pro) ligase (AMP-forming) (MNXR39691_i), EC 6.1.1.15
   H(+) + diphosphate(3-) + AMP + L-prolyl-tRNA(Pro) <=> L-proline + ATP + tRNA(Pro)  (intracellular)
   Genes: Tb10_389_0630

23. selenophosphate:L-seryl-tRNASec selenium transferase (MNXR55909_i), EC 2.9.1.1
   H(+) + phosphate + L-selenocysteinyl-tRNA(Sec) <=> selenophosphate + L-seryl-tRNA(Sec)  (intracellular)

24. selenophosphate:O-phospho-L-seryl-tRNA(Sec) selenium transferase (MNXR60697_i), EC 2.9.1.2
   selenophosphate + H2O + O-Phosphoseryl-tRNA(Sec) <=> 2 phosphate + L-selenocysteinyl-tRNA(Sec)  (intracellular)
   Genes: Tb11_01_4640